A KEGG organism pathway
Organism: Brevibacterium spongiae (Prokaryotes > Bacteria > Actinomycetota > Brevibacterium)
Genes are placed on KEGG's reference pathway by orthology. The organism may not use every step.

## Reactions
- Nitrite => Nitric oxide. Nitric oxide + H2O + Ferricytochrome c <=> Nitrite + Ferrocytochrome c + H+ (R00783, EC 1.7.2.1). Catalysed by nitrite reductase (NO-forming): L1F31_13295.
- Nitrite => Nitric oxide. Nitric oxide + H2O + Oxidized azurin <=> Nitrite + Reduced azurin + H+ (R00785, EC 1.7.2.1). Catalysed by nitrite reductase (NO-forming): L1F31_13295.
- Carbamoyl phosphate => Carbamate. ATP + Carbamate <=> ADP + Carbamoyl phosphate (R01395, EC 2.7.2.2). Catalysed by carbamate kinase: L1F31_18000.
- Ammonia => L-Glutamine. ATP + L-Glutamate + Ammonia <=> ADP + Orthophosphate + L-Glutamine (R00253, EC 6.3.1.2). Catalysed by glutamine synthetase: L1F31_02420, glnA (L1F31_09110), glnA (L1F31_09125).
- L-Glutamate <=> Ammonia. L-Glutamate + NAD+ + H2O <=> 2-Oxoglutarate + Ammonia + NADH + H+ (R00243, EC 1.4.1.2, 1.4.1.3). Catalysed by glutamate dehydrogenase (NAD(P)+): L1F31_11935; glutamate dehydrogenase: L1F31_07315.
- L-Glutamate <=> Ammonia. L-Glutamate + NADP+ + H2O <=> 2-Oxoglutarate + Ammonia + NADPH + H+ (R00248, EC 1.4.1.13, 1.4.1.3, 1.4.1.4). Catalysed by glutamate dehydrogenase (NAD(P)+): L1F31_11935; glutamate dehydrogenase (NADP+): gdhA (L1F31_06250); glutamate synthase (NADPH) large chain: gltB (L1F31_10005); glutamate synthase (NADPH) small chain: L1F31_10000.
- L-Glutamine => L-Glutamate. 2 L-Glutamate + NADP+ <=> L-Glutamine + 2-Oxoglutarate + NADPH + H+ (R00114, EC 1.4.1.13). Catalysed by glutamate synthase (NADPH) large chain: gltB; glutamate synthase (NADPH) small chain: L1F31_10000.
- CO2 => HCO3-. HCO3- + H+ <=> CO2 + H2O (R10092, EC 4.2.1.1). Catalysed by carbonic anhydrase: L1F31_07410.
- 2-Nitropropane => Nitrite. Ethylnitronate + Oxygen + Reduced FMN <=> Acetaldehyde + Nitrite + FMN + H2O (R00025, EC 1.13.12.16). Catalysed by nitronate monooxygenase: L1F31_06200.
- Nitrile => Ammonia. Nitrile + 2 H2O <=> Carboxylate + Ammonia (R00540, EC 3.5.5.1). Catalysed by nitrilase: L1F31_01440.

## Other genes on the map
- L1F31_03405: ABC transporter substrate-binding protein [K15576]
- L1F31_03410: ABC transporter permease [K15577]

## Compounds on the reference map, across all species
Oxygen; CO2; Ammonia; L-Glutamate; Formate; L-Glutamine; Nitrite; Carbamoyl phosphate; Hydroxylamine; Nitrate; HCO3-; Formamide; Nitric oxide; Nitrogen; Nitrile; Nitrous oxide; Cyanate; Carbamate; Hydrazine; Nitroalkane

Name of this pathway: Nitrogen metabolism - Brevibacterium spongiae
KEGG pathway bspo00910
Class: Metabolism > Energy metabolism

The biological process of the nitrogen cycle is a complex interplay among many microorganisms catalyzing different reactions, where nitrogen is found in various oxidation states ranging from +5 in nitrate to -3 in ammonia. The core nitrogen cycle involves four reduction pathways and two oxidation pathways. Nitrogen fixation is the process of reducing atmospheric molecular nitrogen to ammonia, a biologically useful reduced form incorporated into amino acids and other vital compounds. The ability of fixing atmospheric nitrogen by the nitrogenase enzyme complex is present in restricted prokaryotes (diazotrophs). The other reduction pathways are assimilatory nitrate reduction and dissimilatory nitrate reduction both for conversion to ammonia, and denitrification. Denitrification is a respiration in which nitrate or nitrite is reduced as a terminal electron acceptor under low oxygen or anoxic conditions, producing gaseous nitrogen compounds (N2, NO and N2O) to the atmosphere. The two oxidation pathways are nitrification and anaerobic ammonium oxidation (anammox). Nitrification is the oxidation of ammonia (NH3) with oxygen into nitrite followed by the oxidation of nitrite into nitrate. The first step is performed by ammonia-oxidizing microorganisms (e.g., Nitrosomonas and Nitrosococcus) and the second step by nitrite-oxidizing microorganisms (e.g., Nitrobacter). Anammox is a biochemical process of oxidizing ammonium (NH4+) into dinitrogen gas (N2) using nitrite as an electron acceptor. It occurs in the anammoxosome, a membrane bound compartment inside the cytoplasm, of anammox bacteria (e.g., Planctomycetes).

## Related pathways
- Arginine biosynthesis; Alanine, aspartate and glutamate metabolism; Cyanoamino acid metabolism; Glyoxylate and dicarboxylate metabolism; Methane metabolism; Other carbon fixation pathways
